Path2Models BMID000000140419: Pentose phosphate pathway
Organism: Phaeodactylum tricornutum (strain CCAP 1055/1)
17 reactions and 29 genes.
The model assigns no subsystems; reactions are grouped by the KEGG pathway of their KEGG reaction, so a group may be only a fragment of its pathway. Arrows are two-way because the pipeline did not curate directions.

1. D-fructose-1,6-bisphosphate D-glyceraldehyde-3-phosphate-lyase (glycerone-phosphate-forming), EC 4.1.2.13
   D-fructofuranose 1,6-bisphosphate(4-) ⇌ D-glyceraldehyde 3-phosphate + glycerone phosphate  (intracellular)
   Genes: FbaC2 [PHATRDRAFT_22993] or Fba3 [PHATRDRAFT_29014] or Fba4 [PHATRDRAFT_42447] or FbaC5 [PHATRDRAFT_51289] or FbaC1 [PHATRDRAFT_bd825]

2. Sedoheptulose-7-phosphate:D-glyceraldehyde-3-phosphate glycolaldehyde transferase, EC 2.2.1.1
   sedoheptulose 7-phosphate(2-) + D-glyceraldehyde 3-phosphate ⇌ D-xylulose 5-phosphate(2-) + D-ribose 5-phosphate  (intracellular)
   Genes: PHATRDRAFT_29260

3. ATP:D-ribose-5-phosphate diphosphotransferase, EC 2.7.6.1
   H(+) + AMP + 5-phosphoribosyl diphosphate ⇌ ATP + D-ribose 5-phosphate  (intracellular)
   Genes: PHATRDRAFT_32326 or PHATRDRAFT_4059

4. ATP:D-ribose 5-phosphotransferase, EC 2.7.1.15
   H(+) + ADP + D-ribose 5-phosphate ⇌ ATP + beta-D-ribose  (intracellular)
   Genes: PHATR_10546

5. D-ribose-5-phosphate aldose-ketose-isomerase, EC 5.3.1.20, 5.3.1.6
   D-ribulose 5-phosphate(2-) ⇌ D-ribose 5-phosphate  (intracellular)
   Genes: PHATR_50995

6. D-Ribose 1,5-phosphomutase, EC 5.4.2.2, 5.4.2.7
   alpha-D-ribose 1-phosphate(2-) ⇌ D-ribose 5-phosphate  (intracellular)
   Genes: PGM_2 [PHATRDRAFT_50118] or UGP/PGM [PHATRDRAFT_50444] or PGM_1 [PHATRDRAFT_50718]

7. D-Ribulose-5-phosphate 3-epimerase, EC 5.1.3.1
   D-xylulose 5-phosphate(2-) ⇌ D-ribulose 5-phosphate(2-)  (intracellular)
   Genes: RPE2 [PHATRDRAFT_20015]

8. 6-phospho-D-gluconate:NADP+ 2-oxidoreductase (decarboxylating), EC 1.1.1.-, 1.1.1.44
   CO(2) + D-ribulose 5-phosphate(2-) + NADPH ⇌ 6-phosphonatooxy-D-gluconate + NADP(+)  (intracellular)
   Genes: 6PGDH [PHATRDRAFT_45333]

9. 6-Phospho-D-glucono-1,5-lactone lactonohydrolase, EC 3.1.1.31
   H2O + 6-O-phosphono-D-glucono-1,5-lactone ⇌ H(+) + 6-phosphonatooxy-D-gluconate  (intracellular)
   Genes: PHATRDRAFT_31882 or PHATRDRAFT_38631

10. D-Fructose 6-phosphate:D-glyceraldehyde-3-phosphate glycolaldehyde transferase, EC 2.2.1.1
   D-xylulose 5-phosphate(2-) + D-erythrose 4-phosphate(2-) ⇌ D-glyceraldehyde 3-phosphate + beta-D-fructofuranose 6-phosphate(2-)  (intracellular)
   Genes: PHATRDRAFT_29260

11. sedoheptulose-7-phosphate:D-glyceraldehyde-3-phosphate glyceronetransferase, EC 2.2.1.2
   D-erythrose 4-phosphate(2-) + beta-D-fructofuranose 6-phosphate(2-) ⇌ sedoheptulose 7-phosphate(2-) + D-glyceraldehyde 3-phosphate  (intracellular)
   Genes: FSA [PHATRDRAFT_20779] or PHATR_28222

12. ATP:D-fructose-6-phosphate 1-phosphotransferase, EC 2.7.1.11
   H(+) + D-fructofuranose 1,6-bisphosphate(4-) + ADP ⇌ ATP + beta-D-fructofuranose 6-phosphate(2-)  (intracellular)
   Genes: PFK1 [PHATRDRAFT_47690] or PFK_2 [PHATRDRAFT_50424] or FBP [PHATRDRAFT_23247] or FBPC3 [PHATRDRAFT_31451] or FBPC2 [PHATRDRAFT_42456] or FBPC1 [PHATRDRAFT_42886] or FBPC4 [PHATRDRAFT_54279]

13. D-Fructose-1,6-bisphosphate 1-phosphohydrolase, EC 3.1.3.11
   H2O + D-fructofuranose 1,6-bisphosphate(4-) ⇌ beta-D-fructofuranose 6-phosphate(2-) + phosphate  (intracellular)
   Genes: FBP [PHATRDRAFT_23247] or FBPC3 [PHATRDRAFT_31451] or FBPC2 [PHATRDRAFT_42456] or FBPC1 [PHATRDRAFT_42886] or FBPC4 [PHATRDRAFT_54279] or PFK1 [PHATRDRAFT_47690] or PFK_2 [PHATRDRAFT_50424]

14. alpha-D-Glucose 6-phosphate ketol-isomerase, EC 5.3.1.9
   beta-D-fructofuranose 6-phosphate(2-) ⇌ alpha-D-glucose 6-phosphate(2-)  (intracellular)
   Genes: GPI_2 [PHATRDRAFT_53878] or GPI_3 [PHATRDRAFT_56512]

15. alpha-D-Glucose 6-phosphate ketol-isomerase, EC 5.1.3.15, 5.3.1.9
   alpha-D-glucose 6-phosphate(2-) ⇌ beta-D-glucose 6-phosphate(2-)  (intracellular)
   Genes: GPI_2 [PHATRDRAFT_53878] or GPI_3 [PHATRDRAFT_56512] or PHATRDRAFT_39942

16. ADP:D-fructose-6-phosphate 1-phosphotransferase, EC 2.7.1.146
   H(+) + AMP + D-fructofuranose 1,6-bisphosphate(4-) ⇌ ADP + beta-D-fructofuranose 6-phosphate(2-)  (intracellular)
   Genes: FBP [PHATRDRAFT_23247] or FBPC3 [PHATRDRAFT_31451] or FBPC2 [PHATRDRAFT_42456] or FBPC1 [PHATRDRAFT_42886] or PFK1 [PHATRDRAFT_47690] or PFK_2 [PHATRDRAFT_50424] or FBPC4 [PHATRDRAFT_54279]

17. R02750, EC 2.7.1.15
   H(+) + 2-deoxy-D-ribofuranose 5-phosphate(2-) + ADP ⇌ ATP + Deoxyribose  (intracellular)
   Genes: PHATR_10546

Genes: FbaC2, Fba3, Fba4, FbaC5, FbaC1, PFK1, PFK_2, FBP, FBPC3, FBPC2, FBPC1, FBPC4, GPI_2, GPI_3, PHATRDRAFT_39942, PHATR_10546, PHATRDRAFT_32326, PHATRDRAFT_4059, PHATRDRAFT_29260, PHATR_50995, RPE2, 6PGDH, PHATRDRAFT_31882, PHATRDRAFT_38631, FSA, PHATR_28222, PGM_2, UGP/PGM, PGM_1